Carbohydrate-active enzymes of one genome, by CAZy family (locus or protein name [GenBank protein]).
Glycoside Hydrolases (GH) in 6 proteins; GlycosylTransferases (GT) in 22 proteins; Carbohydrate Esterases (CE) in 1 proteins; Carbohydrate-Binding Modules (CBM) in 1 proteins

GH3 (1): A7H1H_1036 [AGR77337.1]
GH17 (1): A7H1H_1693 [AGR77970.1]
GH17+GT2 (1): A7H1H_1470 [AGR77754.1]
GH23 (1): A7H1H_1214 (SlT) [AGR77514.1]
GH23+CBM50 (1): A7H1H_0981 [AGR77282.1]
GH102 (1): A7H1H_2126 (MltA) [AGR78368.1]
GT2 (5): A7H1H_0675 [AGR76987.1]; A7H1H_0677 [AGR76989.1]; A7H1H_1745 [AGR78015.1]; A7H1H_2200 [AGR78442.1]; A7H1H_2201 [AGR78443.1]
GT4 (3): A7H1H_1730 (fragment) [AGR78001.1]; A7H1H_1751 [AGR78021.1]; A7H1H_0673 [AGR76985.1]
GT9 (4): A7H1H_1738 (WaaF) [AGR78008.1]; A7H1H_1758 (WaaC) [AGR78028.1]; A7H1H_1742 [AGR78012.1]; A7H1H_1743 [AGR78013.1]
GT19 (1): A7H1H_2160 (LpxB) [AGR78402.1]
GT28 (1): A7H1H_1844 (MurG) [AGR78102.1]
GT30 (1): A7H1H_1912 (KdtA) [AGR78164.1]
GT51 (1): A7H1H_1835 (PbpA) [AGR78093.1]
GT56 (1): A7H1H_2210 [AGR78452.1]
GT119 (2): A7H1H_1012 (RodA) [AGR77313.1]; A7H1H_1845 (FtsW) [AGR78103.1]
GT121 (1): A7H1H_1750 [AGR78020.1]
GTnc (1): A7H1H_2192 (PseG) [AGR78434.1]
CE11 (1): A7H1H_1975 (LpxC) [AGR78222.1]

This is Aliarcobacter butzleri 7h1h.